Gluconeogenesis in Candidatus Nitrosotenuis cloacae SAT1

Genome GCF_000955905.1 (Nitrososphaerota); 3 of 6 orthologous groups present.

- PpsA, Phosphoenolpyruvate synthase/pyruvate phosphate dikinase (COG0574; EC 2.7.9.1;EC 2.7.9.2): SU86_RS04355 (WP_048187726.1, 906 aa)
- PckA, Phosphoenolpyruvate carboxykinase, ATP-dependent (COG1866; EC 4.1.1.49): SU86_RS07130 (WP_082096315.1, 532 aa)
- SuhB, Archaeal fructose-1,6-bisphosphatase (COG0483; EC 3.1.3.11): SU86_RS01770 (WP_048187000.1, 266 aa)
Not found in this genome: PckG (COG1274), Fbp (COG0158), FbpC (COG3855)
